Organism: Kribbella voronezhensis. Proteins placed by automatic annotation (unreviewed entries).

Sub-pathway: N(2)-acetyl-L-ornithine from L-glutamate
Step 1 of 4: amino-acid N-acetyltransferase (EC 2.3.1.1); glutamate N-acetyltransferase (EC 2.3.1.35). Genes: argJ (EV138_5556, A0A4V3FKY2)
  L-glutamate + acetyl-CoA = N-acetyl-L-glutamate + CoA + H(+) [RHEA:24292]
  N(2)-acetyl-L-ornithine + L-glutamate = N-acetyl-L-glutamate + L-ornithine [RHEA:15349]
Step 2 of 4: acetylglutamate kinase (EC 2.7.2.8). Genes: argB (EV138_5557, A0A4R7TI28)
  N-acetyl-L-glutamate + ATP = N-acetyl-L-glutamyl 5-phosphate + ADP [RHEA:14629]
Step 3 of 4: N-acetyl-gamma-glutamyl-phosphate reductase (EC 1.2.1.38). Genes: argC (EV138_5555, A0A4R7THW8)
  N-acetyl-L-glutamate 5-semialdehyde + phosphate + NADP(+) = N-acetyl-L-glutamyl 5-phosphate + NADPH + H(+) [RHEA:21588]
Step 4 of 4: acetylornithine transaminase (EC 2.6.1.11). Genes: argD (EV138_5558, A0A4R7TI10)
  N(2)-acetyl-L-ornithine + 2-oxoglutarate = N-acetyl-L-glutamate 5-semialdehyde + L-glutamate [RHEA:18049]

Sub-pathway: carbamoyl phosphate from bicarbonate
Step 1 of 1: carbamoyl-phosphate synthase (glutamine-hydrolyzing) (EC 6.3.5.5). Genes: carA (EV138_5964, A0A4R7SVZ8)
  hydrogencarbonate + L-glutamine + 2 ATP + H2O = carbamoyl phosphate + L-glutamate + 2 ADP + phosphate + 2 H(+) [RHEA:18633]
  L-glutamine + H2O = L-glutamate + NH4(+) [RHEA:15889]
Step 1 of 1: carbamoyl-phosphate synthase (glutamine-hydrolyzing) (EC 6.3.5.5); carbamoyl-phosphate synthase (ammonia) (EC 6.3.4.16). Genes: carB (EV138_5965, A0A4R7SWA4)
  hydrogencarbonate + L-glutamine + 2 ATP + H2O = carbamoyl phosphate + L-glutamate + 2 ADP + phosphate + 2 H(+) [RHEA:18633]
  hydrogencarbonate + NH4(+) + 2 ATP = carbamoyl phosphate + 2 ADP + phosphate + 2 H(+) [RHEA:18029]

Sub-pathway: L-arginine from L-ornithine and carbamoyl phosphate
Step 2 of 3: argininosuccinate synthase (EC 6.3.4.5). Genes: argG (EV138_3191, A0A4R7TE19)
  L-citrulline + L-aspartate + ATP = 2-(N(omega)-L-arginino)succinate + AMP + diphosphate + H(+) [RHEA:10932]
Step 3 of 3: argininosuccinate lyase (EC 4.3.2.1). Genes: argH (EV138_5561, A0A4R7TJW6)
  2-(N(omega)-L-arginino)succinate = fumarate + L-arginine [RHEA:24020]

Not placed at a step:
Other members. Genes: argR (EV138_5560, A0A4R7TK45)

Pathway: L-arginine biosynthesis (amino-acid biosynthesis) in Kribbella voronezhensis.
